Prephenate biosynthesis in Pseudomonas caspiana

Class: Metabolic intermediate biosynthesis. Proteins placed by automatic annotation (unreviewed entries).

Sub-pathway: prephenate from chorismate
Step 1 of 1: chorismate mutase (EC 5.4.99.5). Genes: AUC60_14110 (A0A1Y3NZX3)
  chorismate = prephenate [RHEA:13897]
Step 1 of 1: chorismate mutase (EC 5.4.99.5); prephenate dehydratase (EC 4.2.1.51). Genes: AUC60_18390 (A0A1Y3P432)
  chorismate = prephenate [RHEA:13897]
  prephenate + H(+) = 3-phenylpyruvate + CO2 + H2O [RHEA:21648]
